RNA degradation - Sander lucioperca (pikeperch)
KEGG pathway sluc03018
Organism: Sander lucioperca (pikeperch) (Eukaryotes > Animals > Fishes > other Teleostei)
The steps and any description are KEGG's general ones. This genome's genes are matched to them by orthology.
Class: Genetic Information Processing > Folding, sorting and degradation

The correct processing, quality control and turnover of cellular RNA molecules are critical to many aspects in the expression of genetic information. In eukaryotes, two major pathways of mRNA decay exist and both pathways are initiated by poly(A) shortening of the mRNA. In the 5' to 3' pathway, this is followed by decapping which then permits the 5' to 3' exonucleolytic degradation of transcripts. In the 3' to 5' pathway, the exosome, a large multisubunit complex, plays a key role. The exosome exists in archaeal cells, too. In bacteria, endoribonuclease E, a key enzyme involved in RNA decay and processing, organizes a protein complex called degradosome. RNase E or R interacts with the phosphate-dependent exoribonuclease polynucleotide phosphorylase, DEAD-box helicases, and additional factors in the RNA-degrading complex.

Interactions and regulation (reference wiring, genes placed by orthology):
* Key: -> activation, -| inhibition, => induced expression, =| repressed expression, --- binding, -+- dissociation, ..> indirect effect, -/- lost interaction, ... state change.
* pan2 --- pan3
* pabpc4 group (pabpc4, pabpc1b, pabpc1l, pabpc1a) --- btg4 group (btg4, btg3, btg1, 116044108 [TOB], si:dkey-79d12.5, 116051844 [TOB], 116065422 [TOB])
* pabpc4 group -> pan3 (binding/association)
* pabpc4 group -> cnot7/cnot8

Genes:
* 116039533: 6-phosphofructokinase 1 [K00850; EC 2.7.1.11]
* pfkla (116049655): ATP-dependent 6-phosphofructokinase, liver type isoform X1 [K00850; EC 2.7.1.11]
* pfkpa (116053637): ATP-dependent 6-phosphofructokinase, platelet type isoform X2 [K00850; EC 2.7.1.11]
* 116055591: 6-phosphofructokinase 1 [K00850; EC 2.7.1.11]
* pfkmb (116065572): phosphofructokinase, muscle b [K00850; EC 2.7.1.11]
* 116061748: polyribonucleotide nucleotidyltransferase [K00962; EC 2.7.7.8]
* parn (116042936): poly(A)-specific ribonuclease [K01148; EC 3.1.13.4]
* eno1a (116040736): enolase 1a, (alpha) isoform X1 [K01689; EC 4.2.1.11]
* eno1b (116041584): enolase 1b, (alpha) isoform X1 [K01689; EC 4.2.1.11]
* eno2 (116046413): gamma-enolase [K01689; EC 4.2.1.11]
* 116049719: gamma-enolase isoform X1 [K01689; EC 4.2.1.11]
* eno3 (116060271): beta-enolase isoform X1 [K01689; EC 4.2.1.11]
* tent4b (116037618): non-canonical poly(A) RNA polymerase PAPD5/7 [K03514; EC 2.7.7.19]
* tent4a (116041212): non-canonical poly(A) RNA polymerase PAPD5/7 [K03514; EC 2.7.7.19]
* 116049203: non-canonical poly(A) RNA polymerase PAPD5/7 [K03514; EC 2.7.7.19]
* exosc9 (116039643): exosome complex component RRP45 [K03678]
* exosc2 (116035157): exosome complex component RRP4 [K03679]
* hspa9 (116064233): stress-70 protein, mitochondrial [K04043]
* hspd1 (116048444): 60 kDa heat shock protein, mitochondrial [K04077; EC 5.6.1.7]
* exosc1 (116042982): exosome complex component CSL4 [K07573]
* cnot4a (116038577): CCR4-NOT transcription complex subunit 4 isoform X1 [K10643; EC 2.3.2.27]
* cnot4b (116042116): CCR4-NOT transcription complex subunit 4 isoform X1 [K10643; EC 2.3.2.27]
* exosc4 (116046017): exosome complex component RRP41 [K11600]
* pan2 (116043518): PAB-dependent poly(A)-specific ribonuclease subunit 2 [K12571; EC 3.1.13.4]
* pan3 (116037938): PAB-dependent poly(A)-specific ribonuclease subunit 3 [K12572]
* 116046377: CCR4-NOT transcription complex subunit 3 [K12580]
* cnot3a (116049613): CCR4-NOT transcription complex subunit 3 [K12580]
* cnot7 (116036476): CCR4-NOT transcription complex subunit 7/8 [K12581]
* cnot8 (116056090): CCR4-NOT transcription complex subunit 7/8 [K12581]
* dcps (116036614): m7GpppX diphosphatase [K12584; EC 3.6.1.59]
* dis3 (116055767): exosome complex exonuclease DIS3/RRP44 [K12585; EC 3.1.13.-]
* exosc8 (116036992): exosome complex component RRP43 [K12586]
* exosc6 (116053009): exosome complex component MTR3 [K12587]
* exosc7 (116047281): exosome complex component RRP42 [K12589]
* exosc5 (116041137): exosome complex component RRP46 [K12590]
* exosc10 (116041025): exosome complex exonuclease RRP6 [K12591; EC 3.1.13.-]
* c1d (116061808): exosome complex protein LRP1 [K12592]
* 116055804: M-phase phosphoprotein 6-like [K12593]
* zcchc7 (116040452): protein AIR1/2 [K12597]
* 116052430: protein AIR1/2 [K12597]
* mtrex (116062906): ATP-dependent RNA helicase DOB1 [K12598; EC 5.6.2.6]
* skic2 (116047258): antiviral helicase SKI2 [K12599; EC 5.6.2.6]
* skic3 (116053864): superkiller protein 3 [K12600]
* skic8 (116062062): WD repeat-containing protein 61 [K12602]
* cnot6l (116053983): CCR4-NOT transcription complex subunit 6 [K12603; EC 3.1.13.4]
* cnot6a (116064319): CCR4-NOT transcription complex subunit 6 [K12603; EC 3.1.13.4]
* cnot1 (116046465): CCR4-NOT transcription complex subunit 1 [K12604]
* cnot2 (116038330): CCR4-NOT transcription complex subunit 2 [K12605]
* 116051996: CCR4-NOT transcription complex subunit 2 [K12605]
* cnot9 (116053546): CCR4-NOT transcription complex subunit 9 [K12606]
* cnot10 (116066627): CCR4-NOT transcription complex subunit 10 [K12607]
* dcp1a (116040943): mRNA-decapping enzyme 1A [K12610; EC 3.-.-.-]
* dcp1b (116059995): mRNA-decapping enzyme 1B [K12611; EC 3.-.-.-]
* dcp2 (116041462): mRNA-decapping enzyme subunit 2 [K12613; EC 3.6.1.62]
* ddx6 (116041112): probable ATP-dependent RNA helicase ddx6 [K12614; EC 5.6.2.7]
* ddx61 (116042636): probable ATP-dependent RNA helicase ddx6 [K12614; EC 5.6.2.7]
* 116047177: probable ATP-dependent RNA helicase ddx6 [K12614; EC 5.6.2.7]
* 116037543: enhancer of mRNA-decapping protein 3 [K12615]
* edc3 (116038350): enhancer of mRNA-decapping protein 3 [K12615]
* edc4 (116057581): enhancer of mRNA-decapping protein 4 [K12616]
* patl1 (116059826): DNA topoisomerase 2-associated protein PAT1 [K12617]
* xrn1 (116041688): 5'-3' exoribonuclease 1 isoform X1 [K12618; EC 3.1.13.-]
* xrn2 (116045374): 5'-3' exoribonuclease 2 [K12619; EC 3.1.13.-]
* lsm1 (116057277): U6 snRNA-associated Sm-like protein LSm1 [K12620]
* lsm2 (116058973): U6 snRNA-associated Sm-like protein LSm2 [K12621]
* lsm3 (116047765): U6 snRNA-associated Sm-like protein LSm3 [K12622]
* lsm4 (116053068): U6 snRNA-associated Sm-like protein LSm4 [K12623]
* lsm5 (116040037): U6 snRNA-associated Sm-like protein LSm5 [K12624]
* lsm6 (116034396): U6 snRNA-associated Sm-like protein LSm6 [K12625]
* lsm7 (116055460): U6 snRNA-associated Sm-like protein LSm7 [K12626]
* lsm8 (116047938): U6 snRNA-associated Sm-like protein LSm8 [K12627]
* pabpc4 (116042465): polyadenylate-binding protein [K13126]
* pabpc1b (116047399): polyadenylate-binding protein [K13126]
* pabpc1l (116062209): polyadenylate-binding protein [K13126]
* pabpc1a (116066572): polyadenylate-binding protein [K13126]
* dhx36 (116050816): ATP-dependent RNA helicase DHX36 [K14442; EC 5.6.2.6]
* 116044108: protein Tob/BTG [K14443]
* si:dkey-79d12.5 (116049318): protein Tob/BTG [K14443]
* 116051844: protein Tob/BTG [K14443]
* btg4 (116056106): protein Tob/BTG [K14443]
* btg3 (116058299): protein Tob/BTG [K14443]
* btg1 (116060220): protein Tob/BTG [K14443]
* 116065422: protein Tob/BTG [K14443]
* zgc:103759 (116041066): U8 snoRNA-decapping enzyme [K16855; EC 3.6.1.62, 3.6.1.64]
* dis3l (116067272): DIS3-like exonuclease 1 [K18681; EC 3.1.13.-]
